Malonyl-CoA biosynthesis in Marinobacter litoralis

Class: Lipid metabolism. Proteins placed by automatic annotation (unreviewed entries).

Sub-pathway: malonyl-CoA from acetyl-CoA
Step 1 of 1: biotin carboxylase (EC 6.3.4.14). Genes: cfiB (DOQ08_01328, A0A3M2RFK4), accC (DOQ08_01891, A0A3M2RH63)
  N(6)-biotinyl-L-lysyl-[protein] + hydrogencarbonate + ATP = N(6)-carboxybiotinyl-L-lysyl-[protein] + ADP + phosphate + H(+) [RHEA:13501]
Step 1 of 1: acetyl-CoA carboxytransferase (EC 2.1.3.15). Genes: accA (DOQ08_02957, A0A3M2RA90), accD (DOQ08_00899, A0A3M2RLX1)
  N(6)-carboxybiotinyl-L-lysyl-[protein] + acetyl-CoA = N(6)-biotinyl-L-lysyl-[protein] + malonyl-CoA [RHEA:54728]
